Transport, extracellular in Nocardia puris NBRC 108233
Subsystem of EMBL GEMs Nocardia puris NBRC 108233, a genome-scale metabolic model of Nocardia puris NBRC 108233. It holds 27 reactions and 21 genes.
The model file names no subsystems; reactions are grouped by the subsystem or pathway that their identifiers have in BiGG, VMH, KEGG or MetaCyc, so a group may be only a fragment of its pathway.

- Acetaldehyde [extracellular space] <-> Acetaldehyde [cytosol]. Acetaldehyde reversible transport, spontaneous (no gene).
- N-Acetylneuraminate [extracellular space] + H+ [extracellular space] -> N-Acetylneuraminate [cytosol] + H+ [cytosol]. N-acetylneuraminate proton symport, encoded by WP_067510226.1 or WP_067512569.1.
- L-Alanine [extracellular space] + H+ [extracellular space] <-> L-Alanine [cytosol] + H+ [cytosol]. L alanine reversible transport via proton symport, encoded by WP_067504340.1.
- L-Arginine [extracellular space] + H+ [extracellular space] -> L-Arginine [cytosol] + H+ [cytosol]. L arganine reversible transport via proton symport, encoded by WP_067501518.1.
- L-Arginine [extracellular space] <-> L-Arginine [cytosol]. ARGtiDF, encoded by WP_067507737.1.
- Benzoate [extracellular space] <-> Benzoate [cytosol]. Benzoate transport (diffusion), spontaneous (no gene).
- CO2 [extracellular space] <-> CO2 [cytosol]. CO2 transporter via diffusion, spontaneous (no gene).
- D-Glucose [extracellular space] + H+ [extracellular space] -> D-Glucose [cytosol] + H+ [cytosol]. D-glucose transport in via proton symport, encoded by WP_084537717.1.
- Guanine [extracellular space] + H+ [extracellular space] -> Guanine [cytosol] + H+ [cytosol]. Guanine reversible transport via proton symport, encoded by WP_067512616.1.
- H2O [extracellular space] <-> H2O [cytosol]. H2O transport via diffusion, encoded by WP_067511657.1 (can also be spontaneous).
- Hydrogen sulfide [extracellular space] <-> Hydrogen sulfide [cytosol]. H2St, spontaneous (no gene).
- H+ [extracellular space] + Hypoxanthine [extracellular space] -> H+ [cytosol] + Hypoxanthine [cytosol]. Hypoxanthine reversible transport via proton symport, encoded by WP_067512616.1.
- H+ [extracellular space] + Potassium [extracellular space] -> H+ [cytosol] + Potassium [cytosol]. Potassium reversible transport  via proton symport, encoded by WP_067507195.1 or WP_067510845.1.
- H+ [extracellular space] + Lactose [extracellular space] <-> H+ [cytosol] + Lactose [cytosol]. Lactose transport via proton symport, no gene assigned.
- L-Lysine [extracellular space] <-> L-Lysine [cytosol]. LYStiDF, encoded by WP_067507737.1.
- Sodium [cytosol] + H+ [extracellular space] -> H+ [cytosol] + Sodium [extracellular space]. Sodium proton antiporter  HNA is 11, encoded by WP_067503015.1 or WP_067508743.1 or WP_067511404.1 or WP_067511405.1 or WP_067511406.1 or WP_067511409.1.
- Ammonium [extracellular space] <-> Ammonium [cytosol]. Ammonia reversible transport, encoded by WP_067514149.1 (can also be spontaneous).
- Nitric oxide [extracellular space] <-> Nitric oxide [cytosol]. NO transport (diffusion), no gene assigned.
- O2 [extracellular space] <-> O2 [cytosol]. O2 transport  diffusion, spontaneous (no gene).
- Ornithine [extracellular space] <-> Ornithine [cytosol]. Ornithine transport via diffusion, encoded by WP_067507737.1.
- H+ [extracellular space] + (R)-Pantothenate [extracellular space] <-> H+ [cytosol] + (R)-Pantothenate [cytosol]. Pantothenate reversible transport via proton symport, encoded by WP_067514061.1.
- H+ [extracellular space] + L-Proline [extracellular space] <-> H+ [cytosol] + L-Proline [cytosol]. L proline reversible transport via proton symport, encoded by WP_067510049.1 or WP_067510226.1.
- Sodium [extracellular space] + L-Proline [extracellular space] -> Sodium [cytosol] + L-Proline [cytosol]. Na+/Proline-L symporter, encoded by WP_067510049.1.
- Pyridoxine [extracellular space] <-> Pyridoxine [cytosol]. Pyridoxine transport via diffusion, no gene assigned.
- Spermidine [cytosol] + H+ [extracellular space] -> H+ [cytosol] + Spermidine [extracellular space]. Spermidine transport out via proton antiport, encoded by WP_084537837.1.
- H+ [extracellular space] + Succinate [extracellular space] <-> H+ [cytosol] + Succinate [cytosol]. Succinate transport via proton symport, encoded by WP_067511007.1.
- Urea [extracellular space] <-> Urea [cytosol]. Urea transport via facilitate diffusion, no gene assigned.